# Bcdin3d
Organism: Mus musculus (translated from human by orthology)
Evidence: text mining, prediction, high-throughput screens or automatic expansion of pathway diagrams; not curated as such by hand
Identifier: Q91YP1
Protein name: RNA 5'-monophosphate methyltransferase

Text-mined or predicted regulation:
- Transcription factors without a cited paper, each regulates transcription of Bcdin3d: Ctcf, E2f4, Esr1, Ets1, Gata3, Runx1, Sox2, Tfap2c [PAZAR, DoRothEA confidence D]; Egr1 [ENCODE-proximal, PAZAR, DoRothEA confidence D]